EMBL GEMs Shewanella marina JCM 15074: Amino acids and related molecules
Organism: Shewanella marina JCM 15074
7 reactions and 3 genes.
The model file names no subsystems; reactions are grouped by the subsystem or pathway that their identifiers have in BiGG, VMH, KEGG or MetaCyc, so a group may be only a fragment of its pathway.

1. Dihydroxy acid dehydratase  2 3 dihydroxy 3 methylpentanoate (DHAD3)
   (R)-2,3-Dihydroxy-3-methylpentanoate → H2O + R 2 Oxo 3 methylpentanoate  (cytosol)

2. Isoleucine dehydrogenase (ILEDHr), EC 1.4.1.20, 1.4.1.9
   H2O + L-Isoleucine + NAD+ ⇌ H+ + NADH + Ammonium + R 2 Oxo 3 methylpentanoate  (cytosol)
   Genes: WP_025820216.1

3. Formimidoylglutamase (FGLU_1), EC 3.5.3.8
   H2O + N-Formimidoyl-L-glutamate → L-Glutamate + Formamide  (cytosol)

4. Histidinol phosphate transaminase (HSTPTr), EC 2.6.1.9
   L-Glutamate + 3-(Imidazol-4-yl)-2-oxopropyl phosphate → 2-Oxoglutarate + H+ + L-Histidinol phosphate  (cytosol)
   Genes: WP_025821534.1

5. Imidazoleglycerol phosphate dehydratase (IGPDH_1), EC 4.2.1.19
   D-erythro-1-(Imidazol-4-yl)glycerol 3-phosphate + H+ → H2O + 3-(Imidazol-4-yl)-2-oxopropyl phosphate  (cytosol)

6. Ornithine carbamoyltransferase (OCBT_1), EC 2.1.3.3
   Carbamoyl phosphate + L Ornithine ⇌ L-Citrulline + H+ + Phosphate  (cytosol)
   Genes: WP_025821169.1

7. 5 deoxyribos 5 ylhomocysteinase (RHCYS), EC 4.4.1.21
   H2O + S-Ribosyl-L-homocysteine → L-Homocysteine + D-Ribose  (cytosol)

Genes: WP_025821534.1, WP_025820216.1, WP_025821169.1